Lipids in Thermobifida cellulosilytica TB100
Subsystem of EMBL GEMs Thermobifida cellulosilytica TB100, a genome-scale metabolic model of Thermobifida cellulosilytica TB100. It holds 6 reactions and 6 genes.
The model file names no subsystems; reactions are grouped by the subsystem or pathway that their identifiers have in BiGG, VMH, KEGG or MetaCyc, so a group may be only a fragment of its pathway.

reaction | equation | compartment | EC | gene rule | PMID
Acetyl CoA C acyltransferase  decanoyl CoA | Acetyl-CoA + Decanoyl CoA ⇌ 3-Oxododecanoyl-CoA + CoA | cytosol | 2.3.1.16 | WP_068753419.1 | -
Acetyl CoA C acyltransferase  dodecanoyl CoA | Acetyl-CoA + Dodecanoyl CoA n C120CoA ⇌ 3-Oxotetradecanoyl-CoA + CoA | cytosol | - | WP_068753419.1 | -
Acyl CoA dehydrogenase  2 methylbutnoyl CoA | O2 + 2 2-Methylbutanoyl-CoA → 2 H2O + 2 Trans-2-Methylbut-2-enoyl-CoA | cytosol | 1.3.99.2 | WP_068752912.1 or WP_068755808.1 | -
Acyl CoA dehydrogenase  decanoyl CoA | NAD+ + Decanoyl CoA ⇌ Trans-Dec-2-enoyl-CoA + H+ + NADH | cytosol | 1.1.1, 1.3.99.3 | WP_068754031.1 | -
Acyl CoA dehydrogenase  dodecanoyl CoA | NAD+ + Dodecanoyl CoA n C120CoA ⇌ H+ + NADH + Trans Dodec 2 enoyl CoA | cytosol | - | WP_068754031.1 | -
B-ketoacyl synthetase (n-C14:0) | Acetyl-CoA + 17 H+ + 6 Malonyl-CoA + 12 NADPH → 6 CO2 + 7 CoA + 5 H2O + 12 NADP+ + Tetradecanoate (n-C14:0) | cytosol | 2.3.1.41 | WP_068754206.1 and WP_068754747.1 | -